Isopentenyl diphosphate biosynthesis via DXP pathway in Massilia arenae

Class: Isoprenoid biosynthesis. Proteins placed by automatic annotation (unreviewed entries).

Sub-pathway: isopentenyl diphosphate from 1-deoxy-D-xylulose 5-phosphate
Step 1 of 6: 1-deoxy-D-xylulose-5-phosphate reductoisomerase (EC 1.1.1.267). Genes: dxr (FVD38_16695, A0A5C7FRG5)
  2-C-methyl-D-erythritol 4-phosphate + NADP(+) = 1-deoxy-D-xylulose 5-phosphate + NADPH + H(+) [RHEA:13717]
Step 2 of 6: 2-C-methyl-D-erythritol 4-phosphate cytidylyltransferase (EC 2.7.7.60). Genes: ispD (FVD38_01140, A0A5C7G8P9)
  2-C-methyl-D-erythritol 4-phosphate + CTP + H(+) = 4-CDP-2-C-methyl-D-erythritol + diphosphate [RHEA:13429]
Step 3 of 6: 4-(cytidine 5'-diphospho)-2-C-methyl-D-erythritol kinase (EC 2.7.1.148). Genes: ispE (FVD38_19965, A0A5C7G1G9)
  4-CDP-2-C-methyl-D-erythritol + ATP = 4-CDP-2-C-methyl-D-erythritol 2-phosphate + ADP + H(+) [RHEA:18437]
Step 4 of 6: 2-C-methyl-D-erythritol 2,4-cyclodiphosphate synthase (EC 4.6.1.12). Genes: ispF (FVD38_01145, A0A5C7G8H9)
  4-CDP-2-C-methyl-D-erythritol 2-phosphate = 2-C-methyl-D-erythritol 2,4-cyclic diphosphate + CMP [RHEA:23864]
Step 5 of 6: (E)-4-hydroxy-3-methylbut-2-enyl-diphosphate synthase (flavodoxin) (EC 1.17.7.3). Genes: ispG (FVD38_00515, A0A5C7G846)
  (2E)-4-hydroxy-3-methylbut-2-enyl diphosphate + oxidized [flavodoxin] + H2O + 2 H(+) = 2-C-methyl-D-erythritol 2,4-cyclic diphosphate + reduced [flavodoxin] [RHEA:43604]
Step 6 of 6: 4-hydroxy-3-methylbut-2-enyl diphosphate reductase (EC 1.17.7.4). Genes: ispH (FVD38_19535, A0A5C7G3R8)
  dimethylallyl diphosphate + 2 oxidized [2Fe-2S]-[ferredoxin] + H2O = (2E)-4-hydroxy-3-methylbut-2-enyl diphosphate + 2 reduced [2Fe-2S]-[ferredoxin] + 2 H(+) [RHEA:24825]
  isopentenyl diphosphate + 2 oxidized [2Fe-2S]-[ferredoxin] + H2O = (2E)-4-hydroxy-3-methylbut-2-enyl diphosphate + 2 reduced [2Fe-2S]-[ferredoxin] + 2 H(+) [RHEA:24488]
